Pathway: Peroxisome - Candidatus Vesicomyidisocius calyptogenae
KEGG pathway vok04146
Organism: Candidatus Vesicomyidisocius calyptogenae (Prokaryotes > Bacteria > other Gammaproteobacteria > Vesicomyidisocius)
Genes are placed on KEGG's reference pathway by orthology. The organism may not use every step.
Class: Cellular Processes > Transport and catabolism

Genes
  COSY_0293: aminotransferase, class V [K00830; EC 2.6.1.44, 2.6.1.45, 2.6.1.51]
  icd (COSY_0392): isocitrate dehydrogenase [K00031; EC 1.1.1.42]
